Glycerophospholipid metabolism in Actinacidiphila alni

Class: Membrane lipid metabolism. Proteins placed by automatic annotation (unreviewed entries).

Member: glycerol-3-phosphate dehydrogenase [NAD(P)(+)] (EC 1.1.1.94); glycerol-3-phosphate dehydrogenase (NAD(+)) (EC 1.1.1.8). Genes: gpsA (SAMN05216251_121122, A0A1I2KA38)
  sn-glycerol 3-phosphate + NAD(+) = dihydroxyacetone phosphate + NADH + H(+) [RHEA:11092]
  sn-glycerol 3-phosphate + NADP(+) = dihydroxyacetone phosphate + NADPH + H(+) [RHEA:11096]
